Organism: Trochodendron aralioides
Source: MapMan bin assignment (PLAZA 5.0)

Genes assigned to this bin (3):
- TAR374G1096
- TAR622G0507
- TAR626G1428

MapMan bin: Protein biosynthesis > organelle machinery > plastidial ribosome > small ribosomal subunit proteome > component psRPS21 or mtRPS21
Identifier: 17.7.2.2.21
Parent bin: Protein biosynthesis > organelle machinery > plastidial ribosome > small ribosomal subunit proteome
